A KEGG organism pathway
Organism: Hyphococcus flavus (Prokaryotes > Bacteria > Alphaproteobacteria > Hyphococcus)
Derived from the reference map by orthology, which does not show that the pathway is active here.

[Genes]
* mfd (PUV54_14100): transcription-repair coupling factor [K03723; EC 5.6.2.4]
* uvrA (PUV54_15100): excinuclease ABC subunit UvrA [K03701]
* uvrB (PUV54_12805): excinuclease ABC subunit UvrB [K03702]
* uvrC (PUV54_11590): excinuclease ABC subunit UvrC [K03703]
* PUV54_11155: UvrD-helicase domain-containing protein [K03657; EC 5.6.2.4]
* polA (PUV54_07910): DNA polymerase I [K02335; EC 2.7.7.7]
* ligA (PUV54_10590): NAD-dependent DNA ligase LigA [K01972; EC 6.5.1.2]

Name of this pathway: Nucleotide excision repair - Hyphococcus flavus
KEGG pathway hfl03420
Class: Genetic Information Processing > Replication and repair
